CTP biosynthesis via de novo pathway in Marinomonas aquiplantarum

Class: Pyrimidine metabolism. Proteins placed by automatic annotation (unreviewed entries).

Sub-pathway: UDP from UMP (UMPK route)
Step 1 of 1: UMP kinase (EC 2.7.4.22). Genes: pyrH (DFP76_102448, A0A366D504)
  UMP + ATP = UDP + ADP [RHEA:24400]

Sub-pathway: CTP from UDP
Step 2 of 2: CTP synthase (glutamine hydrolyzing) (EC 6.3.4.2). Genes: pyrG (DFP76_102470, A0A366D706)
  UTP + L-glutamine + ATP + H2O = CTP + L-glutamate + ADP + phosphate + 2 H(+) [RHEA:26426]
  UTP + NH4(+) + ATP = CTP + ADP + phosphate + 2 H(+) [RHEA:16597]
  L-glutamine + H2O = L-glutamate + NH4(+) [RHEA:15889]
